Lipids in Bacillus campisalis SA2 6
Subsystem of EMBL GEMs Bacillus campisalis SA2 6, a genome-scale metabolic model of Bacillus campisalis SA2 6. It holds 6 reactions and 7 genes.
The model file names no subsystems; reactions are grouped by the subsystem or pathway that their identifiers have in BiGG, VMH, KEGG or MetaCyc, so a group may be only a fragment of its pathway.

1. Acetyl CoA C acyltransferase  decanoyl CoA (ACACT5r_1), EC 2.3.1.16
   Acetyl-CoA + Decanoyl CoA <=> 3-Oxododecanoyl-CoA + Coenzyme A  (cytosol)
   Genes: WP_046522403.1

2. Acetyl CoA C acyltransferase  dodecanoyl CoA (ACACT6r_1)
   Acetyl-CoA + Dodecanoyl CoA n C120CoA <=> 3-Oxotetradecanoyl-CoA + Coenzyme A  (cytosol)
   Genes: WP_046522403.1

3. Acyl CoA dehydrogenase  2 methylbutnoyl CoA (ACOAD20), EC 1.3.99.2
   O2 + 2 2-Methylbutanoyl-CoA => 2 H2O + 2 Trans-2-Methylbut-2-enoyl-CoA  (cytosol)
   Genes: WP_046522402.1 or WP_046524710.1 or WP_046525048.1

4. Acyl CoA dehydrogenase  decanoyl CoA (ACOAD4_1), EC 1.1.1, 1.3.99.3
   Nicotinamide adenine dinucleotide + Decanoyl CoA <=> Trans-Dec-2-enoyl-CoA + H+ + Nicotinamide adenine dinucleotide - reduced  (cytosol)
   Genes: WP_046523792.1 or WP_046523793.1

5. Acyl CoA dehydrogenase  dodecanoyl CoA (ACOAD5_1)
   Nicotinamide adenine dinucleotide + Dodecanoyl CoA n C120CoA <=> H+ + Nicotinamide adenine dinucleotide - reduced + Trans Dodec 2 enoyl CoA  (cytosol)
   Genes: WP_046523792.1 or WP_046523793.1

6. 3 hydroxyacyl CoA dehydrogenase (HACOADr)
   Nicotinamide adenine dinucleotide + 3-Hydroxy-2-methylpropanoate => H+ + Nicotinamide adenine dinucleotide - reduced + S Methylmalonate semialdehyde  (cytosol)
   Genes: WP_084820140.1